Organism: Pandoraea anapnoica. Proteins placed by automatic annotation (unreviewed entries).

Member: 3-hydroxyisobutyrate dehydrogenase (EC 1.1.1.31). Genes: PAN31117_01375 (A0A5E4ZV57)
  3-hydroxy-2-methylpropanoate + NAD(+) = 2-methyl-3-oxopropanoate + NADH + H(+) [RHEA:17681]

Pathway: L-valine degradation (amino-acid degradation) in Pandoraea anapnoica.
